Receptor: EFNB2
Organism: Bos taurus

Ligands in cell-cell communication lists:
EPHA4: listed by ConnectomeDB2025; inferred from the human pair; PMID 22568954
EPHB1: listed by ConnectomeDB2025; inferred from the human pair; PMID 15777695, 22568954
EPHB2: listed by ConnectomeDB2025; inferred from the human pair; PMID 22568954
EPHB3: listed by ConnectomeDB2025; inferred from the human pair; PMID 22568954, 38426726
EPHB4: listed by ConnectomeDB2025; inferred from the human pair; PMID 22568954, 24348920
EPHB6: listed by ConnectomeDB2025; inferred from the human pair; PMID 22568954